PWY-8404 in Enterocloster clostridioformis
Subsystem of YL32 (AGStecher/OMM12-Resource), a genome-scale metabolic model of Enterocloster clostridioformis. It holds 23 reactions and 8 genes.

reaction | equation | compartment | EC | gene rule | PMID
rxn00459_c0: 2-phospho-D-glycerate hydro-lyase (phosphoenolpyruvate-forming) | 2-Phospho-D-glycerate <=> H2O + Phosphoenolpyruvate | cytosol | 4.2.1.11 | QQQ99467_1 | -
rxn00148_c0: ATP:pyruvate 2-O-phosphotransferase | H+ + ADP + Phosphoenolpyruvate => Pyruvate + ATP | cytosol | 2.7.1.40 | QQR02517_1 | -
rxn00304_c0: GTP:pyruvate 2-O-phosphotransferase | H+ + Phosphoenolpyruvate + GDP => Pyruvate + GTP | cytosol | 2.7.1.40 | QQR02517_1 | -
rxn00411_c0: CTP:pyruvate 2-O-phosphotransferase | H+ + Phosphoenolpyruvate + CDP => Pyruvate + CTP | cytosol | 2.7.1.40 | QQR02517_1 | -
rxn00460_c0: UTP:pyruvate 2-O-phosphotransferase | H+ + UDP + Phosphoenolpyruvate => Pyruvate + UTP | cytosol | 2.7.1.40 | QQR02517_1 | -
rxn00517_c0: ITP:pyruvate 2-O-phosphotransferase | H+ + Phosphoenolpyruvate + IDP => Pyruvate + ITP | cytosol | 2.7.1.40 | QQR02517_1 | -
rxn00840_c0: dATP:pyruvate 2-O-phosphotransferase | H+ + Phosphoenolpyruvate + dADP => Pyruvate + dATP | cytosol | 2.7.1.40 | QQR02517_1 | -
rxn01354_c0: dGTP:pyruvate 2-O-phosphotransferase | H+ + Phosphoenolpyruvate + dGDP => Pyruvate + dGTP | cytosol | 2.7.1.40 | QQR02517_1 | -
rxn01667_c0: NTP:pyruvate O2-phosphotransferase | H+ + Phosphoenolpyruvate + NDP => Pyruvate + NTP | cytosol | 2.7.1.40 | QQR02517_1 | -
rxn00627_c0: ATP:D-fructose 1-phosphotransferase | ATP + D-Fructose => H+ + ADP + D-fructose-1-phosphate | cytosol | 2.7.1.3 | - | -
rxn01870_c0: D-Fructose 1-phosphate D-glyceraldehyde-3-phosphate-lyase | D-fructose-1-phosphate <=> Glycerone-phosphate + D-Glyceraldehyde | cytosol | 4.1.2.13, 4.1.2.7 | QQR01095_1 or QQR03198_1 | -
rxn00747_c0: D-glyceraldehyde-3-phosphate aldose-ketose-isomerase | Glyceraldehyde3-phosphate <=> Glycerone-phosphate | cytosol | 5.3.1.1 | QQR01785_1 | -
rxn00786_c0: D-fructose-1,6-bisphosphate D-glyceraldehyde-3-phosphate-lyase (glycerone-phosphate-forming) | D-fructose-1,6-bisphosphate <=> Glycerone-phosphate + Glyceraldehyde3-phosphate | cytosol | 4.1.2.13, 4.1.2.7 | QQR01095_1 or QQR03198_1 | -
rxn01334_c0: Sedoheptulose 1,7-bisphosphate D-glyceraldehyde-3-phosphate-lyase | Sedoheptulose 1,7-bisphosphate <=> Glycerone-phosphate + D-Erythrose4-phosphate | cytosol | 4.1.2.13, 4.1.2.7 | QQR01095_1 or QQR03198_1 | -
rxn15116_c0: beta-D-fructose-1,6-bisphosphate D-glyceraldehyde-3-phosphate-lyase (glycerone-phosphate-forming) | 1,6-di-O-phosphonato-beta-D-fructofuranose <=> Glycerone-phosphate + Glyceraldehyde3-phosphate | cytosol | 4.1.2.13, 4.1.2.7 | QQR01095_1 or QQR03198_1 | -
rxn00781_c0: D-Glyceraldehyde-3-phosphate:NAD+ oxidoreductase(phosphorylating) | Phosphate + NAD + Glyceraldehyde3-phosphate <=> H+ + NADH + 1,3-Bisphospho-D-glycerate | cytosol | 1.2.1.12 | QQR01787_1 | -
rxn01100_c0: ATP:3-phospho-D-glycerate 1-phosphotransferase | ATP + 3-Phosphoglycerate <=> ADP + 1,3-Bisphospho-D-glycerate | cytosol | 2.7.2.3 | QQR01786_1 | -
rxn00780_c0: ATP:D-glyceraldehyde 3-phosphotransferase | ATP + D-Glyceraldehyde => H+ + ADP + Glyceraldehyde3-phosphate | cytosol | 2.7.1.28 | - | -
rxn01104_c0: 2,3-bisphospho-D-glycerate 2-phosphohydrolase | H2O + DPG => Phosphate + 2 H+ + 3-Phosphoglycerate | cytosol | 5.4.2.11, 3.1.3.13 | - | -
rxn01106_c0: 2-Phospho-D-glycerate 2,3-phosphomutase | 2-Phospho-D-glycerate <=> 3-Phosphoglycerate | cytosol | 5.4.2.12 | QQR01784_1 | -
rxn02703_c0: ATP:sedoheptulose 1-phosphotransferase | ATP + Volemulose => ADP + Sedoheptulose 1-phosphate | cytosol | 2.7.1.3 | - | -
rxn02936_c0: 3-Phospho-D-erythronate hydro-lyase | 3-Phospho-D-erythronate <=> H2O + Phosphoenol-4-deoxy-3-tetrulosonate | cytosol | 4.2.1.11 | QQQ99467_1 | -
rxn15430_c0: ATP:sedoheptulose 1-phosphotransferase | ATP + beta-D-Sedoheptulose => ADP + Sedoheptulose 1-phosphate | cytosol | 2.7.1.3 | - | -

Genes: QQR02517_1, QQQ99467_1, QQR01785_1, QQR01787_1, QQR01095_1, QQR03198_1, QQR01786_1, QQR01784_1